Membrane Metabolism in Actinomadura oligospora ATCC 43269
Subsystem of EMBL GEMs Actinomadura oligospora ATCC 43269, a genome-scale metabolic model of Actinomadura oligospora ATCC 43269. It holds 13 reactions and 7 genes.
The model file names no subsystems; reactions are grouped by the subsystem or pathway that their identifiers have in BiGG, VMH, KEGG or MetaCyc, so a group may be only a fragment of its pathway.

reaction | equation | compartment | EC | gene rule | PMID
FASm220 | 3 H+ + (S)-Methylmalonyl-CoA + 2 Nicotinamide adenine dinucleotide phosphate - reduced + Arachidic acid -> CO2 + Coenzyme A + H2O + 2 Nicotinamide adenine dinucleotide phosphate + Methyl behenic acid | cytosol | - | WP_034485609.1 | -
FASm240 | 3 H+ + (S)-Methylmalonyl-CoA + 2 Nicotinamide adenine dinucleotide phosphate - reduced + Methyl behenic acid -> CO2 + Coenzyme A + H2O + 2 Nicotinamide adenine dinucleotide phosphate + Dimethyl lignoceric acid | cytosol | - | WP_034485609.1 | -
FASm260 | 3 H+ + (S)-Methylmalonyl-CoA + 2 Nicotinamide adenine dinucleotide phosphate - reduced + Dimethyl lignoceric acid -> CO2 + Coenzyme A + H2O + 2 Nicotinamide adenine dinucleotide phosphate + Tri-methyl hexacosanoate | cytosol | - | WP_034485609.1 | -
FASm280 | 3 H+ + (S)-Methylmalonyl-CoA + 2 Nicotinamide adenine dinucleotide phosphate - reduced + Tri-methyl hexacosanoate -> CO2 + Coenzyme A + H2O + 2 Nicotinamide adenine dinucleotide phosphate + Tetra-methyl octacosanoate | cytosol | - | WP_034485609.1 | -
PDIMAS | 2 H+ + 2 Tetra-methyl octacosanoate + Phthiocerol A -> 2 H2O + Phthiocerol dimycocerosate A (Mtb) | cytosol | - | WP_026412232.1 | -
GGLUCT2 | 5 L Glutamyl L alanine -> L-Alanine + 5-Oxoproline | cytosol | - | - | -
ARACHTA | Acyl carrier protein + Arachidyl coenzyme A <-> Coenzyme A + Eicosanoyl-ACP (n-C20:0) | cytosol | - | - | -
PREPTHS | 14 H+ + 2 Malonyl-CoA + 2 (S)-Methylmalonyl-CoA + 10 Nicotinamide adenine dinucleotide phosphate - reduced + Eicosanoyl-ACP (n-C20:0) -> 2 CO2 + 4 Coenzyme A + 5 H2O + 10 Nicotinamide adenine dinucleotide phosphate + Phthiocerol precursor bound ACP | cytosol | - | WP_026416326.1 and WP_034485609.1 and WP_034485759.1 and WP_084337169.1 and WP_084337723.1 | -
PREPHACPH | H2O + Phthiocerol precursor bound ACP -> Acyl carrier protein + H+ + Phthiocerol precursor | cytosol | - | WP_026410865.1 | -
PREPTTA | Acyl carrier protein + Phthiocerol precursor bound coenzyme A <-> Coenzyme A + Phthiocerol precursor bound ACP | cytosol | - | - | -
FACOALPREPH | ATP + Coenzyme A + Phthiocerol precursor -> AMP + Diphosphate + Phthiocerol precursor bound coenzyme A | cytosol | - | WP_026412232.1 | -
PHTHDLS | H+ + Phthiocerol precursor -> CO2 + Phthiodolone | cytosol | - | - | -
PHTHS | S-Adenosyl-L-methionine + Nicotinamide adenine dinucleotide phosphate - reduced + Phthiodolone -> S-Adenosyl-L-homocysteine + Nicotinamide adenine dinucleotide phosphate + Phthiocerol A | cytosol | - | - | -